Organism: Malus domestica
Source: MapMan bin assignment (PLAZA 5.0)

Genes assigned to this bin (1):
- MD09G1202800

MapMan bin: Coenzyme metabolism > iron-sulfur cluster assembly machinery > cytosolic CIA system > transfer phase > assembly factor (MMS19)
Identifier: 7.11.3.2.3
Parent bin: Coenzyme metabolism > iron-sulfur cluster assembly machinery > cytosolic CIA system > transfer phase
